Pathway: Ribosome - Nodularia sphaerocarpa
KEGG pathway nsph03010
Organism: Nodularia sphaerocarpa (Prokaryotes > Bacteria > Cyanobacteriota > Nodularia)
Projected from a reference pathway through KEGG orthologs, so not all of it need apply to this organism.
Class: Genetic Information Processing > Translation

[Genes]
- BDGGKGIB_00437: 16S ribosomal RNA [K01977]
- BDGGKGIB_00865: 16S ribosomal RNA [K01977]
- BDGGKGIB_01195: 16S ribosomal RNA [K01977]
- BDGGKGIB_02425: 16S ribosomal RNA [K01977]
- BDGGKGIB_00438: 23S ribosomal RNA [K01980]
- BDGGKGIB_00866: 23S ribosomal RNA [K01980]
- BDGGKGIB_01192: 23S ribosomal RNA [K01980]
- BDGGKGIB_02428: 23S ribosomal RNA [K01980]
- rpsA_1 (BDGGKGIB_00446): 30S ribosomal protein S1 [K02945]
- rpsA_2 (BDGGKGIB_04265): 30S ribosomal protein S1 [K02945]
- rpsB (BDGGKGIB_02963): 30S ribosomal protein S2 [K02967]
- rpsC (BDGGKGIB_02629): 30S ribosomal protein S3 [K02982]
- rpsD (BDGGKGIB_03592): 30S ribosomal protein S4 [K02986]
- rpsE (BDGGKGIB_02639): 30S ribosomal protein S5 [K02988]
- rpsF (BDGGKGIB_02973): 30S ribosomal protein S6 [K02990]
- rpsG (BDGGKGIB_02161): 30S ribosomal protein S7 [K02992]
- rpsH (BDGGKGIB_02636): 30S ribosomal protein S8 [K02994]
- rpsI (BDGGKGIB_02650): 30S ribosomal protein S9 [K02996]
- rpsJ (BDGGKGIB_02164): 30S ribosomal protein S10 [K02946]
- rpsK (BDGGKGIB_02645): 30S ribosomal protein S11 [K02948]
- rpsL (BDGGKGIB_02160): 30S ribosomal protein S12 [K02950]
- rpsM (BDGGKGIB_02644): 30S ribosomal protein S13 [K02952]
- rpsN (BDGGKGIB_01752): 30S ribosomal protein S14 [K02954]
- rpsO (BDGGKGIB_01688): 30S ribosomal protein S15 [K02956]
- rpsP (BDGGKGIB_01981): 30S ribosomal protein S16 [K02959]
- rpsQ (BDGGKGIB_02632): 30S ribosomal protein S17 [K02961]
- rpsR (BDGGKGIB_01707): 30S ribosomal protein S18 [K02963]
- rpsS (BDGGKGIB_02627): 30S ribosomal protein S19 [K02965]
- rpsT (BDGGKGIB_02049): 30S ribosomal protein S20 [K02968]
- rpsU1_1 (BDGGKGIB_01230): 30S ribosomal protein S21 A [K02970]
- rpsU1_2 (BDGGKGIB_03177): 30S ribosomal protein S21 A [K02970]
- BDGGKGIB_01068: putative 30S ribosomal protein PSRP-3 [K19032]
- rplA (BDGGKGIB_02060): 50S ribosomal protein L1 [K02863]
- rplB (BDGGKGIB_02626): 50S ribosomal protein L2 [K02886]
- rplC (BDGGKGIB_02623): 50S ribosomal protein L3 [K02906]
- rplD (BDGGKGIB_02624): 50S ribosomal protein L4 [K02926]
- rplE (BDGGKGIB_02635): 50S ribosomal protein L5 [K02931]
- rplF (BDGGKGIB_02637): 50S ribosomal protein L6 [K02933]
- rplI (BDGGKGIB_00633): 50S ribosomal protein L9 [K02939]
- rplJ (BDGGKGIB_02059): 50S ribosomal protein L10 [K02864]
- rplK (BDGGKGIB_02061): 50S ribosomal protein L11 [K02867]
- rplL (BDGGKGIB_02058): 50S ribosomal protein L7/L12 [K02935]
- rplM (BDGGKGIB_02649): 50S ribosomal protein L13 [K02871]
- rplN (BDGGKGIB_02633): 50S ribosomal protein L14 [K02874]
- rplO (BDGGKGIB_02640): 50S ribosomal protein L15 [K02876]
- rplP (BDGGKGIB_02630): 50S ribosomal protein L16 [K02878]
- rplQ (BDGGKGIB_02647): 50S ribosomal protein L17 [K02879]
- rplR (BDGGKGIB_02638): 50S ribosomal protein L18 [K02881]
- rplS (BDGGKGIB_02065): 50S ribosomal protein L19 [K02884]
- rplT (BDGGKGIB_02437): 50S ribosomal protein L20 [K02887]
- rplU (BDGGKGIB_03649): 50S ribosomal protein L21 [K02888]
- rplV (BDGGKGIB_02628): 50S ribosomal protein L22 [K02890]
- rplW (BDGGKGIB_02625): 50S ribosomal protein L23 [K02892]
- rplX (BDGGKGIB_02634): 50S ribosomal protein L24 [K02895]
- rplY (BDGGKGIB_02567): 50S ribosomal protein L25 [K02897]
- rpmA (BDGGKGIB_03648): 50S ribosomal protein L27 [K02899]
- rpmB (BDGGKGIB_03291): 50S ribosomal protein L28 [K02902]
- rpmC (BDGGKGIB_02631): 50S ribosomal protein L29 [K02904]
- rpmE (BDGGKGIB_02651): 50S ribosomal protein L31 [K02909]
- rpmF (BDGGKGIB_00473): 50S ribosomal protein L32 [K02911]
- rpmI (BDGGKGIB_02438): 50S ribosomal protein L35 [K02916]
